EMBL GEMs Beijerinckia mobilis UQM 1969: Propanoate metabolism
Organism: Beijerinckia mobilis UQM 1969
3 reactions and 2 genes.
The model file names no subsystems; reactions are grouped by the subsystem or pathway that their identifiers have in BiGG, VMH, KEGG or MetaCyc, so a group may be only a fragment of its pathway.

- ATP + CoA + Propionate (n-C3:0) → AMP + Propanoyl-CoA + Diphosphate in the cytosol. Acetyl-CoA synthase (propionate) (EC 6.2.1.17), encoded by WP_051956106.1.
- ATP + Bicarbonate + Propanoyl-CoA → ADP + H+ + (S)-Methylmalonyl-CoA + Phosphate in the cytosol. Propionyl-CoA carboxylase (EC 6.4.1.3), no gene assigned.
- CoA + NAD+ + (S)-Methylmalonate semialdehyde → CO2 + NADH + Propanoyl-CoA in the cytosol. (S)-Methylmalonate semialdehyde:NAD+ oxidoreductase (CoA-propanoylating) (EC 1.2.1.27), encoded by WP_034998705.1.

Genes: WP_051956106.1, WP_034998705.1